Two-component system - Salegentibacter sp. T436
KEGG pathway salt02020
Organism: Salegentibacter sp. T436 (Prokaryotes > Bacteria > Bacteroidota > Salegentibacter)
Projected from a reference pathway through KEGG orthologs, so not all of it need apply to this organism.
Only part of this genome's gene assignments is listed here.
Class: Environmental Information Processing > Signal transduction

Two-component signal transduction systems enable bacteria to sense, respond, and adapt to changes in their environment or in their intracellular state. Each two-component system consists of a sensor protein-histidine kinase (HK) and a response regulator (RR). In the prototypical two-component pathway, the sensor HK phosphorylates its own conserved His residue in response to a signal(s) in the environment. Subsequently, the phosphoryl group of HK is transferred onto a specific Asp residue on the RR. The activated RR can then effect changes in cellular physiology, often by regulating gene expression. Two-component pathways thus often enable cells to sense and respond to stimuli by inducing changes in transcription.

## Interactions and regulation (reference wiring, genes placed by orthology)
Key: -> activation, -| inhibition, => induced expression, =| repressed expression, --- binding, -+- dissociation, ..> indirect effect, -/- lost interaction, ... state change.
Orthophosphate is linked to AO058_02195 [phoR]/AO058_02570 [phoR]/AO058_16400 [phoR] (relation type not given)
Potassium cation -> AO058_12670 [kdpD]
AO058_12670 [kdpD] -> AO058_12665 [kdpE] (phosphorylation)

## Genes
AO058_11495: cytochrome BD ubiquinol oxidase subunit I [K00425; EC 7.1.1.7]
AO058_11500: cytochrome BD ubiquinol oxidase subunit II [K00426; EC 7.1.1.7]
AO058_12525: acetyl-CoA acetyltransferase [K00626; EC 2.3.1.9]
AO058_02900: hypothetical protein [K01179; EC 3.2.1.4]
AO058_04500: glycoside hydrolase [K01179; EC 3.2.1.4]
AO058_04505: glycoside hydrolase [K01179; EC 3.2.1.4]
AO058_07335: glycoside hydrolase [K01179; EC 3.2.1.4]
AO058_09265: glutaminase A [K01425; EC 3.5.1.2]
AO058_07910: UDP-N-acetylglucosamine 2-epimerase [K01791; EC 5.1.3.14]
AO058_08925: glutamine synthetase [K01915; EC 6.3.1.2]
AO058_00325: sugar transporter [K01991]
AO058_09625: cytochrome oxidase assembly protein [K02259; EC 1.17.99.9]
AO058_16580: serine protease [K04771; EC 3.4.21.107]
AO058_02195: histidine kinase [K07636; EC 2.7.13.3]
AO058_02570: histidine kinase [K07636; EC 2.7.13.3]
AO058_16400: histidine kinase [K07636; EC 2.7.13.3]
AO058_12670: histidine kinase [K07646; EC 2.7.13.3]
AO058_12665: two-component system response regulator [K07667]
AO058_11230: histidine kinase [K07777; EC 2.7.13.3]
AO058_01180: peptidase M15 [K08641; EC 3.4.13.22]
AO058_12125: hypothetical protein [K10914]
AO058_10965: hypothetical protein [K11354; EC 2.7.13.3]
AO058_02780: transporter [K12340]
AO058_05545: histidine kinase [K13532; EC 2.7.13.3]
AO058_10960: histidine kinase [K13924; EC 2.1.1.80, 3.1.1.61]
AO058_11975: cytochrome C oxidase Cbb3 [K15862; EC 7.1.1.9]
AO058_00320: tyrosine protein kinase [K16692; EC 2.7.10.3]
AO058_07825: sugar transporter [K16692; EC 2.7.10.3]
AO058_10795: tyrosine protein kinase [K16692; EC 2.7.10.3]
AO058_08320: histidine kinase [K20974; EC 2.7.13.3]
AO058_16550: protein tyrosine phosphatase [K25307; EC 3.1.3.48]
